# Protein translocation > nucleus > nucleocytoplasmic transport > cargo receptor activities > import karyopherin (IMPA)

Organism: Cucumis sativus L.
Source: MapMan bin assignment (PLAZA 5.0)

Genes assigned to this bin (4):
- CsaV3_2G006860
- CsaV3_2G007200
- CsaV3_4G023330
- CsaV3_6G022590

Identifier: 23.5.1.2.1
Parent bin: Protein translocation > nucleus > nucleocytoplasmic transport > cargo receptor activities
